A KEGG organism pathway
Organism: Fibrobacter succinogenes (Prokaryotes > Bacteria > Fibrobacterota > Fibrobacter)
Derived from the reference map by orthology, which does not show that the pathway is active here.

## Reaction sequence 1
Step 1: Acetyl-[acyl-carrier protein] + Malonyl-[acyl-carrier protein] => Acetoacetyl-[acp]. Acetyl-[acyl-carrier protein] + Malonyl-[acyl-carrier protein] <=> Acetoacetyl-[acp] + CO2 + Acyl-carrier protein (R04355, EC 2.3.1.179, 2.3.1.41). Catalysed by 3-oxoacyl-[acyl-carrier-protein] synthase I: Fisuc_3002; 3-oxoacyl-[acyl-carrier-protein] synthase II: Fisuc_3070, Fisuc_2999, Fisuc_3028, Fisuc_2806.
Step 2: Acetoacetyl-[acp] <=> (3R)-3-Hydroxybutanoyl-[acyl-carrier protein]. (3R)-3-Hydroxybutanoyl-[acyl-carrier protein] + NADP+ <=> Acetoacetyl-[acp] + NADPH + H+ (R04533, EC 1.1.1.100). Catalysed by 3-oxoacyl-[acyl-carrier protein] reductase: Fisuc_3000, Fisuc_2807, Fisuc_2016.
Step 3: (3R)-3-Hydroxybutanoyl-[acyl-carrier protein] <=> But-2-enoyl-[acyl-carrier protein]. (3R)-3-Hydroxybutanoyl-[acyl-carrier protein] <=> But-2-enoyl-[acyl-carrier protein] + H2O (R04428, EC 4.2.1.59). Catalysed by 3-hydroxyacyl-[acyl-carrier-protein] dehydratase: Fisuc_3095, Fisuc_2808.
Step 4: But-2-enoyl-[acyl-carrier protein] <=> Butyryl-[acp]. Butyryl-[acp] + NAD+ <=> But-2-enoyl-[acyl-carrier protein] + NADH + H+ (R04429, EC 1.3.1.9). Catalysed by enoyl-[acyl-carrier protein] reductase / trans-2-enoyl-CoA reductase (NAD+): Fisuc_0738.
Step 5: Butyryl-[acp] + Malonyl-[acyl-carrier protein] => 3-Oxohexanoyl-[acp]. Butyryl-[acp] + Malonyl-[acyl-carrier protein] <=> 3-Oxohexanoyl-[acp] + CO2 + Acyl-carrier protein (R04952, EC 2.3.1.179, 2.3.1.41). Catalysed by 3-oxoacyl-[acyl-carrier-protein] synthase I: Fisuc_3002; 3-oxoacyl-[acyl-carrier-protein] synthase II: Fisuc_3070, Fisuc_2999, Fisuc_3028, Fisuc_2806.
Step 6: 3-Oxohexanoyl-[acp] <=> (3R)-3-Hydroxyhexanoyl-[acyl-carrier protein]. (3R)-3-Hydroxyhexanoyl-[acyl-carrier protein] + NADP+ <=> 3-Oxohexanoyl-[acp] + NADPH + H+ (R04953, EC 1.1.1.100). Catalysed by 3-oxoacyl-[acyl-carrier protein] reductase: Fisuc_3000, Fisuc_2807, Fisuc_2016.
Step 7: (3R)-3-Hydroxyhexanoyl-[acyl-carrier protein] <=> trans-Hex-2-enoyl-[acp]. (3R)-3-Hydroxyhexanoyl-[acyl-carrier protein] <=> trans-Hex-2-enoyl-[acp] + H2O (R04954, EC 4.2.1.59). Catalysed by 3-hydroxyacyl-[acyl-carrier-protein] dehydratase: Fisuc_3095, Fisuc_2808.
Step 8: trans-Hex-2-enoyl-[acp] <=> Hexanoyl-[acp]. Hexanoyl-[acp] + NAD+ <=> trans-Hex-2-enoyl-[acp] + NADH + H+ (R04955, EC 1.3.1.9). Catalysed by enoyl-[acyl-carrier protein] reductase / trans-2-enoyl-CoA reductase (NAD+): Fisuc_0738.
Step 9: Hexanoyl-[acp] + Malonyl-[acyl-carrier protein] => 3-Oxooctanoyl-[acp]. Hexanoyl-[acp] + Malonyl-[acyl-carrier protein] <=> 3-Oxooctanoyl-[acp] + CO2 + Acyl-carrier protein (R04957, EC 2.3.1.179, 2.3.1.41). Catalysed by 3-oxoacyl-[acyl-carrier-protein] synthase I: Fisuc_3002; 3-oxoacyl-[acyl-carrier-protein] synthase II: Fisuc_3070, Fisuc_2999, Fisuc_3028, Fisuc_2806.
Step 10: 3-Oxooctanoyl-[acp] <=> (3R)-3-Hydroxyoctanoyl-[acyl-carrier protein]. (3R)-3-Hydroxyoctanoyl-[acyl-carrier protein] + NADP+ <=> 3-Oxooctanoyl-[acp] + NADPH + H+ (R04536, EC 1.1.1.100). Catalysed by 3-oxoacyl-[acyl-carrier protein] reductase: Fisuc_3000, Fisuc_2807, Fisuc_2016.
Step 11: (3R)-3-Hydroxyoctanoyl-[acyl-carrier protein] <=> trans-Oct-2-enoyl-[acp]. (3R)-3-Hydroxyoctanoyl-[acyl-carrier protein] <=> trans-Oct-2-enoyl-[acp] + H2O (R04537, EC 4.2.1.59). Catalysed by 3-hydroxyacyl-[acyl-carrier-protein] dehydratase: Fisuc_3095, Fisuc_2808.
Step 12: trans-Oct-2-enoyl-[acp] <=> Octanoyl-[acp]. Octanoyl-[acp] + NAD+ <=> trans-Oct-2-enoyl-[acp] + NADH + H+ (R04958, EC 1.3.1.9). Catalysed by enoyl-[acyl-carrier protein] reductase / trans-2-enoyl-CoA reductase (NAD+): Fisuc_0738.
Step 13: Octanoyl-[acp] + Malonyl-[acyl-carrier protein] => 3-Oxodecanoyl-[acp]. Octanoyl-[acp] + Malonyl-[acyl-carrier protein] <=> 3-Oxodecanoyl-[acp] + CO2 + Acyl-carrier protein (R04960, EC 2.3.1.179, 2.3.1.41). Catalysed by 3-oxoacyl-[acyl-carrier-protein] synthase I: Fisuc_3002; 3-oxoacyl-[acyl-carrier-protein] synthase II: Fisuc_3070, Fisuc_2999, Fisuc_3028, Fisuc_2806.
Step 14: 3-Oxodecanoyl-[acp] <=> (3R)-3-Hydroxydecanoyl-[acyl-carrier protein]. (3R)-3-Hydroxydecanoyl-[acyl-carrier protein] + NADP+ <=> 3-Oxodecanoyl-[acp] + NADPH (R04534, EC 1.1.1.100). Catalysed by 3-oxoacyl-[acyl-carrier protein] reductase: Fisuc_3000, Fisuc_2807, Fisuc_2016.
Step 15: (3R)-3-Hydroxydecanoyl-[acyl-carrier protein] <=> trans-Dec-2-enoyl-[acp]. (3R)-3-Hydroxydecanoyl-[acyl-carrier protein] <=> trans-Dec-2-enoyl-[acp] + H2O (R04535, EC 4.2.1.59). Catalysed by 3-hydroxyacyl-[acyl-carrier-protein] dehydratase: Fisuc_3095, Fisuc_2808.
Step 16: trans-Dec-2-enoyl-[acp] <=> Decanoyl-[acp]. Decanoyl-[acp] + NAD+ <=> trans-Dec-2-enoyl-[acp] + NADH + H+ (R04961, EC 1.3.1.9). Catalysed by enoyl-[acyl-carrier protein] reductase / trans-2-enoyl-CoA reductase (NAD+): Fisuc_0738.
Step 17: Decanoyl-[acp] + Malonyl-[acyl-carrier protein] => 3-Oxododecanoyl-[acp]. Decanoyl-[acp] + Malonyl-[acyl-carrier protein] <=> 3-Oxododecanoyl-[acp] + CO2 + Acyl-carrier protein (R04963, EC 2.3.1.179, 2.3.1.41). Catalysed by 3-oxoacyl-[acyl-carrier-protein] synthase I: Fisuc_3002; 3-oxoacyl-[acyl-carrier-protein] synthase II: Fisuc_3070, Fisuc_2999, Fisuc_3028, Fisuc_2806.
Step 18: 3-Oxododecanoyl-[acp] <=> (3R)-3-Hydroxydodecanoyl-[acyl-carrier protein]. (3R)-3-Hydroxydodecanoyl-[acyl-carrier protein] + NADP+ <=> 3-Oxododecanoyl-[acp] + NADPH + H+ (R04964, EC 1.1.1.100). Catalysed by 3-oxoacyl-[acyl-carrier protein] reductase: Fisuc_3000, Fisuc_2807, Fisuc_2016.
Step 19: (3R)-3-Hydroxydodecanoyl-[acyl-carrier protein] <=> trans-Dodec-2-enoyl-[acp]. (3R)-3-Hydroxydodecanoyl-[acyl-carrier protein] <=> trans-Dodec-2-enoyl-[acp] + H2O (R04965, EC 4.2.1.59). Catalysed by 3-hydroxyacyl-[acyl-carrier-protein] dehydratase: Fisuc_3095, Fisuc_2808.
Step 20: trans-Dodec-2-enoyl-[acp] <=> Dodecanoyl-[acyl-carrier protein]. Dodecanoyl-[acyl-carrier protein] + NAD+ <=> trans-Dodec-2-enoyl-[acp] + NADH + H+ (R04724, EC 1.3.1.9). Catalysed by enoyl-[acyl-carrier protein] reductase / trans-2-enoyl-CoA reductase (NAD+): Fisuc_0738.
Step 21: Dodecanoyl-[acyl-carrier protein] + Malonyl-[acyl-carrier protein] => 3-Oxotetradecanoyl-[acp]. Dodecanoyl-[acyl-carrier protein] + Malonyl-[acyl-carrier protein] <=> 3-Oxotetradecanoyl-[acp] + CO2 + Acyl-carrier protein (R04726, EC 2.3.1.179, 2.3.1.41). Catalysed by 3-oxoacyl-[acyl-carrier-protein] synthase I: Fisuc_3002; 3-oxoacyl-[acyl-carrier-protein] synthase II: Fisuc_3070, Fisuc_2999, Fisuc_3028, Fisuc_2806.
Step 22: 3-Oxotetradecanoyl-[acp] <=> (3R)-3-Hydroxytetradecanoyl-[acyl-carrier protein]. (3R)-3-Hydroxytetradecanoyl-[acyl-carrier protein] + NADP+ <=> 3-Oxotetradecanoyl-[acp] + NADPH + H+ (R04566, EC 1.1.1.100). Catalysed by 3-oxoacyl-[acyl-carrier protein] reductase: Fisuc_3000, Fisuc_2807, Fisuc_2016.
Step 23: (3R)-3-Hydroxytetradecanoyl-[acyl-carrier protein] <=> trans-Tetradec-2-enoyl-[acp]. (3R)-3-Hydroxytetradecanoyl-[acyl-carrier protein] <=> trans-Tetradec-2-enoyl-[acp] + H2O (R04568, EC 4.2.1.59). Catalysed by 3-hydroxyacyl-[acyl-carrier-protein] dehydratase: Fisuc_3095, Fisuc_2808.
Step 24: trans-Tetradec-2-enoyl-[acp] <=> Tetradecanoyl-[acp]. Tetradecanoyl-[acp] + NAD+ <=> trans-Tetradec-2-enoyl-[acp] + NADH + H+ (R04966, EC 1.3.1.9). Catalysed by enoyl-[acyl-carrier protein] reductase / trans-2-enoyl-CoA reductase (NAD+): Fisuc_0738.
Step 25: Tetradecanoyl-[acp] + Malonyl-[acyl-carrier protein] => 3-Oxohexadecanoyl-[acp]. Tetradecanoyl-[acp] + Malonyl-[acyl-carrier protein] <=> 3-Oxohexadecanoyl-[acp] + CO2 + Acyl-carrier protein (R04968, EC 2.3.1.179, 2.3.1.41). Catalysed by 3-oxoacyl-[acyl-carrier-protein] synthase I: Fisuc_3002; 3-oxoacyl-[acyl-carrier-protein] synthase II: Fisuc_3070, Fisuc_2999, Fisuc_3028, Fisuc_2806.
Step 26: 3-Oxohexadecanoyl-[acp] <=> (3R)-3-Hydroxypalmitoyl-[acyl-carrier protein]. (3R)-3-Hydroxypalmitoyl-[acyl-carrier protein] + NADP+ <=> 3-Oxohexadecanoyl-[acp] + NADPH + H+ (R04543, EC 1.1.1.100). Catalysed by 3-oxoacyl-[acyl-carrier protein] reductase: Fisuc_3000, Fisuc_2807, Fisuc_2016.
Step 27: (3R)-3-Hydroxypalmitoyl-[acyl-carrier protein] <=> trans-Hexadec-2-enoyl-[acp]. (3R)-3-Hydroxypalmitoyl-[acyl-carrier protein] <=> trans-Hexadec-2-enoyl-[acp] + H2O (R04544, EC 4.2.1.59). Catalysed by 3-hydroxyacyl-[acyl-carrier-protein] dehydratase: Fisuc_3095, Fisuc_2808.
Step 28: trans-Hexadec-2-enoyl-[acp] <=> Hexadecanoyl-[acp]. Hexadecanoyl-[acp] + NAD+ <=> trans-Hexadec-2-enoyl-[acp] + NADH + H+ (R04969, EC 1.3.1.9). Catalysed by enoyl-[acyl-carrier protein] reductase / trans-2-enoyl-CoA reductase (NAD+): Fisuc_0738.

## Further reactions
- Malonyl-CoA => Malonyl-[acyl-carrier protein]. Malonyl-CoA + Acyl-carrier protein <=> CoA + Malonyl-[acyl-carrier protein] (R01626, EC 2.3.1.39). Catalysed by [acyl-carrier-protein] S-malonyltransferase: Fisuc_2804.
- Hexadecanoic acid => Palmitoyl-CoA. ATP + Hexadecanoic acid + CoA <=> AMP + Palmitoyl-CoA + Diphosphate (R01280, EC 6.2.1.3). Catalysed by long-chain-fatty-acid---CoA ligase: Fisuc_2393.
- Acyl-[acyl-carrier protein] + Malonyl-[acyl-carrier protein] => 3-Oxoacyl-[acyl-carrier protein]. Acyl-[acyl-carrier protein] + Malonyl-[acyl-carrier protein] <=> 3-Oxoacyl-[acyl-carrier protein] + CO2 + Acyl-carrier protein (R02768, EC 2.3.1.179, 2.3.1.41). Catalysed by 3-oxoacyl-[acyl-carrier-protein] synthase I: Fisuc_3002; 3-oxoacyl-[acyl-carrier-protein] synthase II: Fisuc_3070, Fisuc_2999, Fisuc_3028, Fisuc_2806.
- 3-Oxoacyl-[acyl-carrier protein] <=> (3R)-3-Hydroxyacyl-[acyl-carrier protein]. (3R)-3-Hydroxyacyl-[acyl-carrier protein] + NADP+ <=> 3-Oxoacyl-[acyl-carrier protein] + NADPH + H+ (R02767, EC 1.1.1.100). Catalysed by 3-oxoacyl-[acyl-carrier protein] reductase: Fisuc_3000, Fisuc_2807, Fisuc_2016.
- (3R)-3-Hydroxyacyl-[acyl-carrier protein] <=> trans-2,3-Dehydroacyl-[acyl-carrier protein]. (3R)-3-Hydroxyacyl-[acyl-carrier protein] <=> trans-2,3-Dehydroacyl-[acyl-carrier protein] + H2O (R10208, EC 4.2.1.59). Catalysed by 3-hydroxyacyl-[acyl-carrier-protein] dehydratase: Fisuc_3095, Fisuc_2808.
- trans-2,3-Dehydroacyl-[acyl-carrier protein] <=> Acyl-[acyl-carrier protein]. Acyl-[acyl-carrier protein] + NAD+ <=> trans-2,3-Dehydroacyl-[acyl-carrier protein] + NADH + H+ (R01403, EC 1.3.1.9). Catalysed by enoyl-[acyl-carrier protein] reductase / trans-2-enoyl-CoA reductase (NAD+): Fisuc_0738.
- Hexadecanoyl-[acp] + Malonyl-[acyl-carrier protein] => 3-Oxostearoyl-[acp]. Hexadecanoyl-[acp] + Malonyl-[acyl-carrier protein] <=> 3-Oxostearoyl-[acp] + Acyl-carrier protein + CO2 (R07762, EC 2.3.1.179, 2.3.1.41). Catalysed by 3-oxoacyl-[acyl-carrier-protein] synthase I: Fisuc_3002; 3-oxoacyl-[acyl-carrier-protein] synthase II: Fisuc_3070, Fisuc_2999, Fisuc_3028, Fisuc_2806.
- 3-Oxostearoyl-[acp] <=> (3R)-3-Hydroxyoctadecanoyl-[acyl-carrier protein]. 3-Oxostearoyl-[acp] + NADPH + H+ <=> (3R)-3-Hydroxyoctadecanoyl-[acyl-carrier protein] + NADP+ (R07763, EC 1.1.1.100). Catalysed by 3-oxoacyl-[acyl-carrier protein] reductase: Fisuc_3000, Fisuc_2807, Fisuc_2016.
- (3R)-3-Hydroxyoctadecanoyl-[acyl-carrier protein] <=> (2E)-Octadecenoyl-[acp]. (3R)-3-Hydroxyoctadecanoyl-[acyl-carrier protein] <=> (2E)-Octadecenoyl-[acp] + H2O (R07764, EC 2.3.1.-, 4.2.1.-). Catalysed by 3-hydroxyacyl-[acyl-carrier-protein] dehydratase: Fisuc_3095, Fisuc_2808.
- Long-chain fatty acid => Long-chain acyl-CoA. ATP + Long-chain fatty acid + CoA <=> AMP + Diphosphate + Long-chain acyl-CoA (R00390, EC 6.2.1.3). Catalysed by long-chain-fatty-acid---CoA ligase: Fisuc_2393.

## Compounds on the reference map, across all species
Acetyl-CoA; Malonyl-CoA; Palmitoyl-CoA; Acyl-[acyl-carrier protein]; Acyl-carrier protein; Hexadecanoic acid; Malonate; Long-chain fatty acid; 3-Oxoacyl-[acyl-carrier protein]; trans-2,3-Dehydroacyl-[acyl-carrier protein]; (9Z)-Octadecenoic acid; Oleoyl-[acyl-carrier protein]; Malonyl-[acyl-carrier protein]; (3R)-3-Hydroxyacyl-[acyl-carrier protein]; Octadecanoic acid; Decanoic acid; Dodecanoic acid; Long-chain acyl-CoA; Acetyl-[acyl-carrier protein]; Octadecanoyl-[acyl-carrier protein]; cis-Dec-3-enoyl-[acp]; But-2-enoyl-[acyl-carrier protein]; (3R)-3-Hydroxybutanoyl-[acyl-carrier protein]; (3R)-3-Hydroxydecanoyl-[acyl-carrier protein]; (3R)-3-Hydroxyoctanoyl-[acyl-carrier protein]; (3R)-3-Hydroxypalmitoyl-[acyl-carrier protein]; (3R)-3-Hydroxytetradecanoyl-[acyl-carrier protein]; Dodecanoyl-[acyl-carrier protein]; Acetoacetyl-[acp]; Butyryl-[acp]; 3-Oxohexanoyl-[acp]; (3R)-3-Hydroxyhexanoyl-[acyl-carrier protein]; trans-Hex-2-enoyl-[acp]; Hexanoyl-[acp]; 3-Oxooctanoyl-[acp]; trans-Oct-2-enoyl-[acp]; Octanoyl-[acp]; 3-Oxodecanoyl-[acp]; trans-Dec-2-enoyl-[acp]; Decanoyl-[acp]; 3-Oxododecanoyl-[acp]; (3R)-3-Hydroxydodecanoyl-[acyl-carrier protein]; trans-Dodec-2-enoyl-[acp]; 3-Oxotetradecanoyl-[acp]; trans-Tetradec-2-enoyl-[acp]; Tetradecanoyl-[acp]; 3-Oxohexadecanoyl-[acp]; trans-Hexadec-2-enoyl-[acp]; Hexadecanoyl-[acp]; Octanoic acid; Tetradecanoic acid; (9Z)-Hexadecenoic acid; 3-Oxostearoyl-[acp]; (3R)-3-Hydroxyoctadecanoyl-[acyl-carrier protein]; (2E)-Octadecenoyl-[acp]; Hexadecenoyl-[acyl-carrier protein]; Long-chain acyl-[acyl-carrier protein]; n-7 Unsaturated acyl-[acyl-carrier protein]

This pathway is Fatty acid biosynthesis - Fibrobacter succinogenes.
KEGG pathway fsu00061
Class: Metabolism > Lipid metabolism

## Modules complete in this genome
- beta-Oxidation, acyl-CoA synthesis (M00086)
- Fatty acid biosynthesis, elongation (M00083)

## Related pathways
- Citrate cycle (TCA cycle); Fatty acid degradation; beta-Alanine metabolism; Glycerolipid metabolism; Glycerophospholipid metabolism; Pyruvate metabolism
